EMBL GEMs Pelagibaca bermudensis HTCC2601: Vitamins and Cofactor Biosynthesis
Organism: Pelagibaca bermudensis HTCC2601
8 reactions and 6 genes.
The model file names no subsystems; reactions are grouped by the subsystem or pathway that their identifiers have in BiGG, VMH, KEGG or MetaCyc, so a group may be only a fragment of its pathway.

1. Acyl Carrier Protein Synthase (ACPS), EC 3.6.1.-
   Coenzyme A + H2O -> 2 H+ + Pantetheine 4'-phosphate + Adenosine 3',5'-bisphosphate  (cytosol)
   Genes: WP_007795701.1

2. Oxygen Independent coproporphyrinogen-III oxidase (CPPPGOAN2)
   2 S-Adenosyl-L-methionine + Coproporphyrinogen III + 2 Nicotinamide adenine dinucleotide phosphate - reduced + 2 Ferredoxin (oxidized form 4:2) -> 2 CO2 + 2 5'-Deoxyadenosine + 2 H+ + 2 L-Methionine + 2 Nicotinamide adenine dinucleotide phosphate + Protoporphyrinogen IX + 2 Ferredoxin (reduced form 4:2)  (cytosol)
   Genes: WP_007795639.1

3. Protoporphyrinogen oxidase (anaerobic, menaquinone) (PPPGO2)
   3 Menaquinone 8 + Protoporphyrinogen IX -> 3 Menaquinol 8 + Protoporphyrin  (cytosol)
   Genes: JF542_RS01750 [WP_007792096_1]

4. Hydroxymethylpyrimidine kinase (CTP) (HMPK2)
   4-Amino-5-hydroxymethyl-2-methylpyrimidine + CTP -> 4-Amino-2-methyl-5-phosphomethylpyrimidine + CDP + H+  (cytosol)
   Genes: WP_007800001.1

5. Hydroxymethylpyrimidine kinase (UTP) (HMPK3)
   4-Amino-5-hydroxymethyl-2-methylpyrimidine + UTP -> 4-Amino-2-methyl-5-phosphomethylpyrimidine + H+ + UDP  (cytosol)
   Genes: WP_007800001.1

6. Hydroxymethylpyrimidine kinase (GTP) (HMPK4)
   4-Amino-5-hydroxymethyl-2-methylpyrimidine + GTP -> 4-Amino-2-methyl-5-phosphomethylpyrimidine + GDP + H+  (cytosol)
   Genes: WP_007800001.1

7. 5,10-methylenetetrahydrofolate reductase (FADH2) (MTHFR), EC 1.7.99.5
   Flavin adenine dinucleotide reduced + H+ + 5,10-Methylenetetrahydrofolate -> 5-Methyltetrahydrofolate + Flavin adenine dinucleotide oxidized  (cytosol)
   Genes: WP_007800568.1

8. Phosphopantothenate-cysteine ligase (PPNCL), EC 6.3.2.5
   D-4'-Phosphopantothenate + CTP + L-Cysteine -> N-((R)-4-Phosphopantothenoyl)-L-cysteine + CDP + H+ + Phosphate  (cytosol)
   Genes: WP_007792947.1

Genes: WP_007795701.1, WP_007795639.1, WP_007800001.1, WP_007800568.1, WP_007792947.1, JF542_RS01750